Organism: Thermopolyspora flexuosa. Proteins placed by automatic annotation (unreviewed entries).

Sub-pathway: 5-phospho-alpha-D-ribose 1-diphosphate from D-ribose 5-phosphate (route I)
Step 1 of 1: ribose-phosphate diphosphokinase (EC 2.7.6.1). Genes: prs (FHX40_0243, A0A543ISS9)
  D-ribose 5-phosphate + ATP = 5-phospho-alpha-D-ribose 1-diphosphate + AMP + H(+) [RHEA:15609]

Pathway: 5-phospho-alpha-D-ribose 1-diphosphate biosynthesis (metabolic intermediate biosynthesis) in Thermopolyspora flexuosa.
